Hyaluronan biosynthesis in Piliocolobus tephrosceles

Class: Glycan biosynthesis. Proteins placed by automatic annotation (unreviewed entries).

Member: hyaluronan synthase (EC 2.4.1.212). Genes: HAS2 (A0A8C9ILL6)
  N-acetyl-beta-D-glucosaminyl-(1->4)-[hyaluronan](n) + UDP-alpha-D-glucuronate = [hyaluronan](n+1) + UDP + H(+) [RHEA:12528]
  [hyaluronan](n) + UDP-N-acetyl-alpha-D-glucosamine = N-acetyl-beta-D-glucosaminyl-(1->4)-[hyaluronan](n) + UDP + H(+) [RHEA:20465]
